# Carbohydrate metabolism > nucleotide sugar biosynthesis > UDP-D-glucose 4-epimerase

Organism: Carpinus fangiana
Source: MapMan bin assignment (PLAZA 5.0)

Genes assigned to this bin (2):
- Cfa011992
- Cfa012123

Identifier: 3.13.8
Parent bin: Carbohydrate metabolism > nucleotide sugar biosynthesis
